Clusters of the STRING functional association network
Organism: Aegilops tauschii

Protein desumoylation, and Nuclear import signal receptor activity: A0A452XU19 (Importin N-terminal domain-containing protein); A0A452XY13 (ULP_PROTEASE domain-containing protein); A0A452ZUM0 (Uncharacterized protein); A0A453AM59 (Importin subunit alpha); A0A453APQ0 (Uncharacterized protein); A0A453AQE9 (ULP_PROTEASE domain-containing protein); A0A453B8J2 (TOG domain-containing protein); A0A453BJD0 (Uncharacterized protein); A0A453C613 (Ipi1_N domain-containing protein); A0A453C891 (Importin N-terminal domain-containing protein); A0A453D2A7 (Importin N-terminal domain-containing protein); A0A453DXJ5 (C2H2-type domain-containing protein); A0A453DXR5 (C2H2-type domain-containing protein); A0A453E7T6 (CLP1_P domain-containing protein); A0A453ELS6 (Importin subunit alpha); A0A453ETE0 (ULP_PROTEASE domain-containing protein); A0A453EU17 (ULP_PROTEASE domain-containing protein); A0A453F7S3 (Uncharacterized protein); A0A453FFY7 (ULP_PROTEASE domain-containing protein); A0A453FGR7 (Uncharacterized protein); A0A453FZB5 (Uncharacterized protein); A0A453GIP2 (Uncharacterized protein); A0A453GLK1 (ULP_PROTEASE domain-containing protein); A0A453H5H5 (TOG domain-containing protein); A0A453HJL7 (Uncharacterized protein); A0A453HL44 (ULP_PROTEASE domain-containing protein); A0A453I479 (ULP_PROTEASE domain-containing protein); A0A453JAP0 (Uncharacterized protein); A0A453JQJ4 (ULP_PROTEASE domain-containing protein); A0A453L127 (Uncharacterized protein); A0A453ME53 (ULP_PROTEASE domain-containing protein); A0A453MFD4 (F-box domain-containing protein); A0A453MFK9 (F-box domain-containing protein); A0A453MIF9 (F-box domain-containing protein); A0A453MIP7 (F-box domain-containing protein); A0A453MIS5 (F-box domain-containing protein); A0A453MNM9 (ULP_PROTEASE domain-containing protein); A0A453NB32 (CLP1_P domain-containing protein); A0A453NEV4 (Uncharacterized protein); A0A453NLB5 (Uncharacterized protein); A0A453NXP2 (Uncharacterized protein); A0A453PGF2 (Uncharacterized protein); A0A453QDN3 (ULP_PROTEASE domain-containing protein); A0A453QKL8 (Uncharacterized protein); A0A453QZG8 (Uncharacterized protein); A0A453R0G2 (ULP_PROTEASE domain-containing protein); A0A453RH01 (ULP_PROTEASE domain-containing protein); A0A453S7P9 (Uncharacterized protein); A0A453SBP7 (Uncharacterized protein)
Protein desumoylation, and Nuclear import signal receptor activity: A0A452XU19 (Importin N-terminal domain-containing protein); A0A452XY13 (ULP_PROTEASE domain-containing protein); A0A452ZUM0 (Uncharacterized protein); A0A453AM59 (Importin subunit alpha); A0A453APQ0 (Uncharacterized protein); A0A453AQE9 (ULP_PROTEASE domain-containing protein); A0A453B8J2 (TOG domain-containing protein); A0A453BJD0 (Uncharacterized protein); A0A453C613 (Ipi1_N domain-containing protein); A0A453C891 (Importin N-terminal domain-containing protein); A0A453D2A7 (Importin N-terminal domain-containing protein); A0A453DXJ5 (C2H2-type domain-containing protein); A0A453DXR5 (C2H2-type domain-containing protein); A0A453E7T6 (CLP1_P domain-containing protein); A0A453ELS6 (Importin subunit alpha); A0A453ETE0 (ULP_PROTEASE domain-containing protein); A0A453EU17 (ULP_PROTEASE domain-containing protein); A0A453F7S3 (Uncharacterized protein); A0A453FFY7 (ULP_PROTEASE domain-containing protein); A0A453FGR7 (Uncharacterized protein); A0A453FZB5 (Uncharacterized protein); A0A453GLK1 (ULP_PROTEASE domain-containing protein); A0A453H5H5 (TOG domain-containing protein); A0A453HL44 (ULP_PROTEASE domain-containing protein); A0A453I479 (ULP_PROTEASE domain-containing protein); A0A453JQJ4 (ULP_PROTEASE domain-containing protein); A0A453L127 (Uncharacterized protein); A0A453ME53 (ULP_PROTEASE domain-containing protein); A0A453MFK9 (F-box domain-containing protein); A0A453MIF9 (F-box domain-containing protein); A0A453MIP7 (F-box domain-containing protein); A0A453MIS5 (F-box domain-containing protein); A0A453MNM9 (ULP_PROTEASE domain-containing protein); A0A453NB32 (CLP1_P domain-containing protein); A0A453NEV4 (Uncharacterized protein); A0A453NLB5 (Uncharacterized protein); A0A453NXP2 (Uncharacterized protein); A0A453PGF2 (Uncharacterized protein); A0A453QKL8 (Uncharacterized protein); A0A453QZG8 (Uncharacterized protein); A0A453R0G2 (ULP_PROTEASE domain-containing protein); A0A453RH01 (ULP_PROTEASE domain-containing protein); A0A453S7P9 (Uncharacterized protein); A0A453SBP7 (Uncharacterized protein)
Protein desumoylation, and Nuclear import signal receptor activity: A0A452XU19 (Importin N-terminal domain-containing protein); A0A452XY13 (ULP_PROTEASE domain-containing protein); A0A453AM59 (Importin subunit alpha); A0A453APQ0 (Uncharacterized protein); A0A453B8J2 (TOG domain-containing protein); A0A453BJD0 (Uncharacterized protein); A0A453C613 (Ipi1_N domain-containing protein); A0A453C891 (Importin N-terminal domain-containing protein); A0A453D2A7 (Importin N-terminal domain-containing protein); A0A453DXJ5 (C2H2-type domain-containing protein); A0A453DXR5 (C2H2-type domain-containing protein); A0A453E7T6 (CLP1_P domain-containing protein); A0A453ELS6 (Importin subunit alpha); A0A453ETE0 (ULP_PROTEASE domain-containing protein); A0A453EU17 (ULP_PROTEASE domain-containing protein); A0A453F7S3 (Uncharacterized protein); A0A453FFY7 (ULP_PROTEASE domain-containing protein); A0A453FGR7 (Uncharacterized protein); A0A453FZB5 (Uncharacterized protein); A0A453GLK1 (ULP_PROTEASE domain-containing protein); A0A453H5H5 (TOG domain-containing protein); A0A453HL44 (ULP_PROTEASE domain-containing protein); A0A453I479 (ULP_PROTEASE domain-containing protein); A0A453JQJ4 (ULP_PROTEASE domain-containing protein); A0A453ME53 (ULP_PROTEASE domain-containing protein); A0A453MFK9 (F-box domain-containing protein); A0A453MIF9 (F-box domain-containing protein); A0A453MIP7 (F-box domain-containing protein); A0A453MNM9 (ULP_PROTEASE domain-containing protein); A0A453NB32 (CLP1_P domain-containing protein); A0A453NEV4 (Uncharacterized protein); A0A453NLB5 (Uncharacterized protein); A0A453NXP2 (Uncharacterized protein); A0A453PGF2 (Uncharacterized protein); A0A453QKL8 (Uncharacterized protein); A0A453R0G2 (ULP_PROTEASE domain-containing protein); A0A453RH01 (ULP_PROTEASE domain-containing protein); A0A453S7P9 (Uncharacterized protein); A0A453SBP7 (Uncharacterized protein)
deSUMOylase activity, and Nuclear import signal receptor activity: A0A452XU19 (Importin N-terminal domain-containing protein); A0A453AM59 (Importin subunit alpha); A0A453APQ0 (Uncharacterized protein); A0A453B8J2 (TOG domain-containing protein); A0A453C891 (Importin N-terminal domain-containing protein); A0A453D2A7 (Importin N-terminal domain-containing protein); A0A453ELS6 (Importin subunit alpha); A0A453EU17 (ULP_PROTEASE domain-containing protein); A0A453F7S3 (Uncharacterized protein); A0A453FFY7 (ULP_PROTEASE domain-containing protein); A0A453GLK1 (ULP_PROTEASE domain-containing protein); A0A453H5H5 (TOG domain-containing protein); A0A453HL44 (ULP_PROTEASE domain-containing protein); A0A453I479 (ULP_PROTEASE domain-containing protein); A0A453JQJ4 (ULP_PROTEASE domain-containing protein); A0A453MFK9 (F-box domain-containing protein); A0A453MIF9 (F-box domain-containing protein); A0A453MNM9 (ULP_PROTEASE domain-containing protein); A0A453NEV4 (Uncharacterized protein); A0A453NLB5 (Uncharacterized protein); A0A453NXP2 (Uncharacterized protein); A0A453PGF2 (Uncharacterized protein); A0A453QKL8 (Uncharacterized protein); A0A453R0G2 (ULP_PROTEASE domain-containing protein); A0A453RH01 (ULP_PROTEASE domain-containing protein); A0A453S7P9 (Uncharacterized protein)
deSUMOylase activity, and Nuclear import signal receptor activity: A0A452XU19 (Importin N-terminal domain-containing protein); A0A453AM59 (Importin subunit alpha); A0A453APQ0 (Uncharacterized protein); A0A453B8J2 (TOG domain-containing protein); A0A453C891 (Importin N-terminal domain-containing protein); A0A453D2A7 (Importin N-terminal domain-containing protein); A0A453ELS6 (Importin subunit alpha); A0A453FFY7 (ULP_PROTEASE domain-containing protein); A0A453JQJ4 (ULP_PROTEASE domain-containing protein); A0A453MFK9 (F-box domain-containing protein); A0A453MIF9 (F-box domain-containing protein); A0A453MNM9 (ULP_PROTEASE domain-containing protein); A0A453NEV4 (Uncharacterized protein); A0A453NXP2 (Uncharacterized protein); A0A453PGF2 (Uncharacterized protein); A0A453R0G2 (ULP_PROTEASE domain-containing protein); A0A453RH01 (ULP_PROTEASE domain-containing protein); A0A453S7P9 (Uncharacterized protein)
Mixed, incl. Importin repeat 6, and Atypical Arm repeat: A0A452XU19 (Importin N-terminal domain-containing protein); A0A453AM59 (Importin subunit alpha); A0A453B8J2 (TOG domain-containing protein); A0A453JQJ4 (ULP_PROTEASE domain-containing protein); A0A453MNM9 (ULP_PROTEASE domain-containing protein); A0A453NXP2 (Uncharacterized protein)
Mixed, incl. Importin-alpha, importin-beta-binding domain superfamily, and SUMO-specific endopeptidase activity: A0A453C891 (Importin N-terminal domain-containing protein); A0A453ELS6 (Importin subunit alpha); A0A453FFY7 (ULP_PROTEASE domain-containing protein); A0A453MFK9 (F-box domain-containing protein); A0A453MIF9 (F-box domain-containing protein); A0A453PGF2 (Uncharacterized protein)
Calreticulin/calnexin, P domain superfamily, and Hsp70 protein: A0A453G5K4 (Uncharacterized protein); A0A453J5C8 (Uncharacterized protein); A0A453MC00 (Uncharacterized protein); A0A453N712 (Uncharacterized protein); A0A453P584 (Thioredoxin domain-containing protein)
Mixed, incl. Peptidase family C78, and Importin-beta N-terminal domain: A0A453APQ0 (Uncharacterized protein); A0A453D2A7 (Importin N-terminal domain-containing protein); A0A453NEV4 (Uncharacterized protein); A0A453R0G2 (ULP_PROTEASE domain-containing protein); A0A453RH01 (ULP_PROTEASE domain-containing protein); A0A453S7P9 (Uncharacterized protein)
Mixed, incl. Cleavage in ITS2 between 5.8S rRNA and LSU-rRNA of tricistronic rRNA transcript (SSU-rRNA, 5.8S rRNA, LSU-rRNA), and RNA exonuclease 4, DEDDh 3-5 exonuclease domain: A0A452XY13 (ULP_PROTEASE domain-containing protein); A0A453C613 (Ipi1_N domain-containing protein); A0A453DXJ5 (C2H2-type domain-containing protein); A0A453DXR5 (C2H2-type domain-containing protein); A0A453E7T6 (CLP1_P domain-containing protein); A0A453ETE0 (ULP_PROTEASE domain-containing protein); A0A453FGR7 (Uncharacterized protein); A0A453ME53 (ULP_PROTEASE domain-containing protein); A0A453MIP7 (F-box domain-containing protein); A0A453NB32 (CLP1_P domain-containing protein); A0A453SBP7 (Uncharacterized protein)
Mixed, incl. Pre-replicative complex, and Cleavage in ITS2 between 5.8S rRNA and LSU-rRNA of tricistronic rRNA transcript (SSU-rRNA, 5.8S rRNA, LSU-rRNA): A0A453C613 (Ipi1_N domain-containing protein); A0A453DXJ5 (C2H2-type domain-containing protein); A0A453MIP7 (F-box domain-containing protein); A0A453NB32 (CLP1_P domain-containing protein); A0A453SBP7 (Uncharacterized protein)
Signaling by ALK, and Importin beta family: A0A452YWH9 (Importin N-terminal domain-containing protein); A0A453BRI9 (Uncharacterized protein); A0A453BRX3 (BHLH domain-containing protein); A0A453CUJ5 (Importin N-terminal domain-containing protein); A0A453D1Y0 (Importin N-terminal domain-containing protein); A0A453DQG9 (BHLH domain-containing protein); A0A453FPX9 (Uncharacterized protein); A0A453GEG8 (BHLH domain-containing protein); A0A453J904 (BHLH domain-containing protein); A0A453JLH2 (Importin N-terminal domain-containing protein)
Mixed, incl. Elongator holoenzyme complex, and Protein of unknown function DUF3123: A0A452XDY2 (Uncharacterized protein); A0A452XEH3 (DUF569 domain-containing protein); A0A452XZW3 (Uncharacterized protein); A0A452Y446 (Uncharacterized protein); A0A452ZT50 (Elp3 domain-containing protein); A0A453AIH8 (Uncharacterized protein); A0A453B5E5 (Uncharacterized protein); A0A453BAS1 (Elongator complex protein 1); A0A453BF20 (Potassium transporter); A0A453C8A1 (Elongator complex protein 3); A0A453CS10 (Potassium transporter); A0A453CSL0 (Uncharacterized protein); A0A453E7C8 (Uncharacterized protein); A0A453ELH0 (Uncharacterized protein); A0A453G526 (Uncharacterized protein); A0A453HJY7 (NAC domain-containing protein); A0A453HK87 (NAC domain-containing protein); A0A453IBW5 (Uncharacterized protein); A0A453IQD2 (Uncharacterized protein); A0A453K256 (Uncharacterized protein); A0A453M8M2 (Uncharacterized protein); A0A453MAG6 (Uncharacterized protein); A0A453QQX1 (Uncharacterized protein); A0A453QR12 (DUF569 domain-containing protein); A0A453QRA9 (Uncharacterized protein); A0A453QV22 (DUF569 domain-containing protein); A0A453QW59 (Uncharacterized protein); A0A453S519 (Uncharacterized protein); A0A453SWY5 (NAC domain-containing protein); A0A453T7E4 (Uncharacterized protein); A0A453T7N9 (C2 domain-containing protein)
Mixed, incl. Elongator holoenzyme complex, and Protein of unknown function DUF3123: A0A452XEH3 (DUF569 domain-containing protein); A0A452XZW3 (Uncharacterized protein); A0A452Y446 (Uncharacterized protein); A0A452ZT50 (Elp3 domain-containing protein); A0A453AIH8 (Uncharacterized protein); A0A453B5E5 (Uncharacterized protein); A0A453BAS1 (Elongator complex protein 1); A0A453BF20 (Potassium transporter); A0A453C8A1 (Elongator complex protein 3); A0A453CS10 (Potassium transporter); A0A453CSL0 (Uncharacterized protein); A0A453ELH0 (Uncharacterized protein); A0A453G526 (Uncharacterized protein); A0A453HJY7 (NAC domain-containing protein); A0A453HK87 (NAC domain-containing protein); A0A453IBW5 (Uncharacterized protein); A0A453IQD2 (Uncharacterized protein); A0A453K256 (Uncharacterized protein); A0A453M8M2 (Uncharacterized protein); A0A453MAG6 (Uncharacterized protein); A0A453QV22 (DUF569 domain-containing protein); A0A453QW59 (Uncharacterized protein); A0A453S519 (Uncharacterized protein); A0A453SWY5 (NAC domain-containing protein); A0A453T7E4 (Uncharacterized protein); A0A453T7N9 (C2 domain-containing protein)
Mixed, incl. Elongator holoenzyme complex, and Protein of unknown function DUF3123: A0A452XZW3 (Uncharacterized protein); A0A452Y446 (Uncharacterized protein); A0A452ZT50 (Elp3 domain-containing protein); A0A453AIH8 (Uncharacterized protein); A0A453BAS1 (Elongator complex protein 1); A0A453BF20 (Potassium transporter); A0A453C8A1 (Elongator complex protein 3); A0A453CS10 (Potassium transporter); A0A453CSL0 (Uncharacterized protein); A0A453ELH0 (Uncharacterized protein); A0A453G526 (Uncharacterized protein); A0A453HJY7 (NAC domain-containing protein); A0A453HK87 (NAC domain-containing protein); A0A453IBW5 (Uncharacterized protein); A0A453IQD2 (Uncharacterized protein); A0A453M8M2 (Uncharacterized protein); A0A453MAG6 (Uncharacterized protein); A0A453QW59 (Uncharacterized protein); A0A453S519 (Uncharacterized protein); A0A453SWY5 (NAC domain-containing protein); A0A453T7E4 (Uncharacterized protein)
Elongator holoenzyme complex, and Protein of unknown function DUF3123: A0A452XZW3 (Uncharacterized protein); A0A452Y446 (Uncharacterized protein); A0A452ZT50 (Elp3 domain-containing protein); A0A453BAS1 (Elongator complex protein 1); A0A453BF20 (Potassium transporter); A0A453C8A1 (Elongator complex protein 3); A0A453CS10 (Potassium transporter); A0A453CSL0 (Uncharacterized protein); A0A453ELH0 (Uncharacterized protein); A0A453G526 (Uncharacterized protein); A0A453IBW5 (Uncharacterized protein); A0A453IQD2 (Uncharacterized protein); A0A453M8M2 (Uncharacterized protein); A0A453MAG6 (Uncharacterized protein); A0A453S519 (Uncharacterized protein); A0A453T7E4 (Uncharacterized protein)
Elongator holoenzyme complex, and Protein of unknown function DUF3123: A0A452XZW3 (Uncharacterized protein); A0A452Y446 (Uncharacterized protein); A0A452ZT50 (Elp3 domain-containing protein); A0A453BAS1 (Elongator complex protein 1); A0A453C8A1 (Elongator complex protein 3); A0A453CSL0 (Uncharacterized protein); A0A453ELH0 (Uncharacterized protein); A0A453G526 (Uncharacterized protein); A0A453M8M2 (Uncharacterized protein); A0A453MAG6 (Uncharacterized protein); A0A453T7E4 (Uncharacterized protein)
Elongator holoenzyme complex: A0A452XZW3 (Uncharacterized protein); A0A453BAS1 (Elongator complex protein 1); A0A453G526 (Uncharacterized protein); A0A453M8M2 (Uncharacterized protein); A0A453T7E4 (Uncharacterized protein)
Endosome, and Potassium transporter: A0A452Z5V5 (Probable magnesium transporter); A0A453BWB5 (Potassium transporter); A0A453GFA9 (Potassium transporter); A0A453I074 (Uncharacterized protein); A0A453PJE8 (Peptidase A1 domain-containing protein)
Mixed, incl. C1 domain, and Positive regulation of auxin mediated signaling pathway: A0A452XZD8 (NAC domain-containing protein); A0A452XZE0 (NAC domain-containing protein); A0A453C9H4 (Uncharacterized protein); A0A453D0Q0 (CCHC-type domain-containing protein); A0A453IPE2 (Uncharacterized protein)
GAG-pre-integrase domain, and Ribonuclease H superfamily: A0A453BIP9 (Uncharacterized protein); A0A453BV12 (Uncharacterized protein); A0A453EBU1 (Gag_pre-integrs domain-containing protein); A0A453N8D3 (Uncharacterized protein); A0A453SKL0 (Uncharacterized protein)
Reverse transcriptase (RNA-dependent DNA polymerase), and Integrase, catalytic core: A0A452XIB8 (Reverse transcriptase Ty1/copia-type domain-containing protein); A0A452XJ04 (Reverse transcriptase Ty1/copia-type domain-containing protein); A0A452XTJ6 (Uncharacterized protein); A0A452XXJ4 (Integrase catalytic domain-containing protein); A0A452YCH9 (Reverse transcriptase Ty1/copia-type domain-containing protein); A0A452YWR4 (Uncharacterized protein); A0A452ZJV2 (Reverse transcriptase Ty1/copia-type domain-containing protein); A0A453ACC8 (Reverse transcriptase Ty1/copia-type domain-containing protein); A0A453B0B0 (Uncharacterized protein); A0A453B0H4 (Reverse transcriptase Ty1/copia-type domain-containing protein); A0A453BN04 (Uncharacterized protein); A0A453CEJ5 (Integrase catalytic domain-containing protein); A0A453CRN0 (Reverse transcriptase Ty1/copia-type domain-containing protein); A0A453D0W1 (Reverse transcriptase Ty1/copia-type domain-containing protein); A0A453D913 (Reverse transcriptase Ty1/copia-type domain-containing protein); A0A453DCC7 (Reverse transcriptase Ty1/copia-type domain-containing protein); A0A453DD26 (Reverse transcriptase Ty1/copia-type domain-containing protein); A0A453DS04 (Integrase catalytic domain-containing protein); A0A453EHX8 (Uncharacterized protein); A0A453EI67 (Reverse transcriptase Ty1/copia-type domain-containing protein); A0A453EUD4 (Reverse transcriptase Ty1/copia-type domain-containing protein); A0A453EVF2 (Uncharacterized protein); A0A453F1T2 (Reverse transcriptase Ty1/copia-type domain-containing protein); A0A453FXJ5 (Uncharacterized protein); A0A453GGW6 (Uncharacterized protein); A0A453GPQ7 (Integrase catalytic domain-containing protein); A0A453GS21 (Integrase catalytic domain-containing protein); A0A453HRG3 (Reverse transcriptase Ty1/copia-type domain-containing protein); A0A453HZ26 (Reverse transcriptase Ty1/copia-type domain-containing protein); A0A453HZ38 (Reverse transcriptase Ty1/copia-type domain-containing protein); A0A453I3S2 (Reverse transcriptase Ty1/copia-type domain-containing protein); A0A453IDZ6 (Reverse transcriptase Ty1/copia-type domain-containing protein); A0A453IHG4 (Reverse transcriptase Ty1/copia-type domain-containing protein); A0A453IMJ2 (Uncharacterized protein); A0A453IVR9 (Uncharacterized protein); A0A453J8S5 (Uncharacterized protein); A0A453JNG2 (Reverse transcriptase Ty1/copia-type domain-containing protein); A0A453KU28 (Reverse transcriptase Ty1/copia-type domain-containing protein); A0A453KX44 (Integrase catalytic domain-containing protein); A0A453L337 (Reverse transcriptase Ty1/copia-type domain-containing protein); A0A453L3C8 (Reverse transcriptase Ty1/copia-type domain-containing protein); A0A453L4I0 (Integrase catalytic domain-containing protein); A0A453M6S6 (Integrase catalytic domain-containing protein); A0A453MBJ6 (Integrase catalytic domain-containing protein); A0A453ML02 (Integrase catalytic domain-containing protein); A0A453NYS8 (Reverse transcriptase Ty1/copia-type domain-containing protein); A0A453P3S6 (Integrase catalytic domain-containing protein); A0A453P8L3 (Reverse transcriptase Ty1/copia-type domain-containing protein); A0A453QBS6 (Uncharacterized protein); A0A453QBU3 (Reverse transcriptase Ty1/copia-type domain-containing protein); A0A453QBW5 (Integrase catalytic domain-containing protein); A0A453QII3 (Reverse transcriptase Ty1/copia-type domain-containing protein); A0A453QJT9 (Reverse transcriptase Ty1/copia-type domain-containing protein); A0A453R1Z8 (Reverse transcriptase Ty1/copia-type domain-containing protein); A0A453R985 (Reverse transcriptase Ty1/copia-type domain-containing protein); A0A453S0B7 (Reverse transcriptase Ty1/copia-type domain-containing protein); A0A453SHY8 (Integrase catalytic domain-containing protein); A0A453SVI6 (Reverse transcriptase Ty1/copia-type domain-containing protein)
Reverse transcriptase (RNA-dependent DNA polymerase), and Integrase, catalytic core: A0A452XJ04 (Reverse transcriptase Ty1/copia-type domain-containing protein); A0A452XTJ6 (Uncharacterized protein); A0A452XXJ4 (Integrase catalytic domain-containing protein); A0A452YCH9 (Reverse transcriptase Ty1/copia-type domain-containing protein); A0A452YWR4 (Uncharacterized protein); A0A452ZJV2 (Reverse transcriptase Ty1/copia-type domain-containing protein); A0A453ACC8 (Reverse transcriptase Ty1/copia-type domain-containing protein); A0A453B0B0 (Uncharacterized protein); A0A453B0H4 (Reverse transcriptase Ty1/copia-type domain-containing protein); A0A453BN04 (Uncharacterized protein); A0A453D0W1 (Reverse transcriptase Ty1/copia-type domain-containing protein); A0A453DCC7 (Reverse transcriptase Ty1/copia-type domain-containing protein); A0A453DS04 (Integrase catalytic domain-containing protein); A0A453EHX8 (Uncharacterized protein); A0A453EUD4 (Reverse transcriptase Ty1/copia-type domain-containing protein); A0A453EVF2 (Uncharacterized protein); A0A453F1T2 (Reverse transcriptase Ty1/copia-type domain-containing protein); A0A453FXJ5 (Uncharacterized protein); A0A453GGW6 (Uncharacterized protein); A0A453GS21 (Integrase catalytic domain-containing protein); A0A453HRG3 (Reverse transcriptase Ty1/copia-type domain-containing protein); A0A453HZ26 (Reverse transcriptase Ty1/copia-type domain-containing protein); A0A453HZ38 (Reverse transcriptase Ty1/copia-type domain-containing protein); A0A453IHG4 (Reverse transcriptase Ty1/copia-type domain-containing protein); A0A453IMJ2 (Uncharacterized protein); A0A453IVR9 (Uncharacterized protein); A0A453J8S5 (Uncharacterized protein); A0A453JNG2 (Reverse transcriptase Ty1/copia-type domain-containing protein); A0A453KU28 (Reverse transcriptase Ty1/copia-type domain-containing protein); A0A453KX44 (Integrase catalytic domain-containing protein); A0A453L337 (Reverse transcriptase Ty1/copia-type domain-containing protein); A0A453L3C8 (Reverse transcriptase Ty1/copia-type domain-containing protein); A0A453L4I0 (Integrase catalytic domain-containing protein); A0A453M6S6 (Integrase catalytic domain-containing protein); A0A453NYS8 (Reverse transcriptase Ty1/copia-type domain-containing protein); A0A453P8L3 (Reverse transcriptase Ty1/copia-type domain-containing protein); A0A453QBS6 (Uncharacterized protein); A0A453QBU3 (Reverse transcriptase Ty1/copia-type domain-containing protein); A0A453QII3 (Reverse transcriptase Ty1/copia-type domain-containing protein); A0A453QJT9 (Reverse transcriptase Ty1/copia-type domain-containing protein); A0A453R1Z8 (Reverse transcriptase Ty1/copia-type domain-containing protein); A0A453R985 (Reverse transcriptase Ty1/copia-type domain-containing protein); A0A453S0B7 (Reverse transcriptase Ty1/copia-type domain-containing protein); A0A453SHY8 (Integrase catalytic domain-containing protein); A0A453SVI6 (Reverse transcriptase Ty1/copia-type domain-containing protein)
Reverse transcriptase (RNA-dependent DNA polymerase), and Integrase, catalytic core: A0A452XJ04 (Reverse transcriptase Ty1/copia-type domain-containing protein); A0A452XTJ6 (Uncharacterized protein); A0A452XXJ4 (Integrase catalytic domain-containing protein); A0A452YWR4 (Uncharacterized protein); A0A452ZJV2 (Reverse transcriptase Ty1/copia-type domain-containing protein); A0A453ACC8 (Reverse transcriptase Ty1/copia-type domain-containing protein); A0A453B0B0 (Uncharacterized protein); A0A453B0H4 (Reverse transcriptase Ty1/copia-type domain-containing protein); A0A453BN04 (Uncharacterized protein); A0A453D0W1 (Reverse transcriptase Ty1/copia-type domain-containing protein); A0A453DCC7 (Reverse transcriptase Ty1/copia-type domain-containing protein); A0A453DS04 (Integrase catalytic domain-containing protein); A0A453EHX8 (Uncharacterized protein); A0A453EVF2 (Uncharacterized protein); A0A453F1T2 (Reverse transcriptase Ty1/copia-type domain-containing protein); A0A453FXJ5 (Uncharacterized protein); A0A453GGW6 (Uncharacterized protein); A0A453GS21 (Integrase catalytic domain-containing protein); A0A453IHG4 (Reverse transcriptase Ty1/copia-type domain-containing protein); A0A453IVR9 (Uncharacterized protein); A0A453J8S5 (Uncharacterized protein); A0A453JNG2 (Reverse transcriptase Ty1/copia-type domain-containing protein); A0A453KX44 (Integrase catalytic domain-containing protein); A0A453L337 (Reverse transcriptase Ty1/copia-type domain-containing protein); A0A453L4I0 (Integrase catalytic domain-containing protein); A0A453M6S6 (Integrase catalytic domain-containing protein); A0A453P8L3 (Reverse transcriptase Ty1/copia-type domain-containing protein); A0A453QBS6 (Uncharacterized protein); A0A453QBU3 (Reverse transcriptase Ty1/copia-type domain-containing protein); A0A453QJT9 (Reverse transcriptase Ty1/copia-type domain-containing protein); A0A453R1Z8 (Reverse transcriptase Ty1/copia-type domain-containing protein); A0A453R985 (Reverse transcriptase Ty1/copia-type domain-containing protein); A0A453SHY8 (Integrase catalytic domain-containing protein); A0A453SVI6 (Reverse transcriptase Ty1/copia-type domain-containing protein)
